Spliceosome - Caretta caretta (Loggerhead turtle)
KEGG pathway ccay03040
Organism: Caretta caretta (Loggerhead turtle) (Eukaryotes > Animals > Reptiles > Testudines)
Genes are placed on KEGG's reference pathway by orthology. The organism may not use every step.
Class: Genetic Information Processing > Transcription

## Genes
- 125624880: heat shock 70 kDa protein 1A-like [K03283]
- HSPA8 (125625506): heat shock cognate 71 kDa protein [K03283]
- 125626019: heat shock 70 kDa protein 1A-like [K03283]
- SNW1 (125637757): SNW domain-containing protein 1 [K06063]
- PPIE (125624657): peptidyl-prolyl cis-trans isomerase E isoform X1 [K09564; EC 5.2.1.8]
- PPIH (125624340): peptidyl-prolyl cis-trans isomerase H [K09567; EC 5.2.1.8]
- PRPF19 (125638422): pre-mRNA-processing factor 19 [K10599; EC 2.3.2.27]
- SNRPB (125622310): small nuclear ribonucleoprotein B and B' [K11086]
- SNRPD1 (125631729): small nuclear ribonucleoprotein D1 [K11087]
- SNRPD3 (125622863): small nuclear ribonucleoprotein D3 [K11088]
- SNRPA (125628092): U1 small nuclear ribonucleoprotein A [K11091]
- SNRPA1 (125644424): U2 small nuclear ribonucleoprotein A' [K11092]
- SNRNP70 (125628210): U1 small nuclear ribonucleoprotein 70kDa [K11093]
- SNRPB2 (125633459): U2 small nuclear ribonucleoprotein B'' [K11094]
- SNRPC (125625154): U1 small nuclear ribonucleoprotein C [K11095]
- SNRPD2 (125628317): small nuclear ribonucleoprotein D2 [K11096]
- SNRPE (125624941): small nuclear ribonucleoprotein E [K11097]
- 125621521: small nuclear ribonucleoprotein F-like [K11098]
- SNRPG (125626384): small nuclear ribonucleoprotein G [K11099]
- SART1 (125639399): LOW QUALITY PROTEIN: U4/U6.U5 tri-snRNP-associated protein 1 [K11984]
- LSM2 (125621335): U6 snRNA-associated Sm-like protein LSm2 [K12621]
- LSM3 (125640691): U6 snRNA-associated Sm-like protein LSm3 [K12622]
- LSM4 (125626967): U6 snRNA-associated Sm-like protein LSm4 [K12623]
- LSM5 (125631794): U6 snRNA-associated Sm-like protein LSm5 [K12624]
- LSM6 (125635419): U6 snRNA-associated Sm-like protein LSm6 [K12625]
- LSM7 (125627324): U6 snRNA-associated Sm-like protein LSm7 [K12626]
- LSM8 (125630360): U6 snRNA-associated Sm-like protein LSm8 [K12627]
- PRPF4 (125623542): U4/U6 small nuclear ribonucleoprotein PRP4 [K12662]
- PPIL1 (125625083): peptidyl-prolyl cis-trans isomerase-like 1 [K12733; EC 5.2.1.8]
- HNRNPA1 (125627710): heterogeneous nuclear ribonucleoprotein A1/A3 [K12741]
- HNRNPA3 (125644541): heterogeneous nuclear ribonucleoprotein A1/A3 [K12741]
- DDX46 (125641077): probable ATP-dependent RNA helicase DDX46 isoform X1 [K12811; EC 5.6.2.7]
- DDX39B (125621005): spliceosome RNA helicase DDX39B isoform X1 [K12812; EC 5.6.2.7]
- DHX16 (125621530): pre-mRNA-splicing factor ATP-dependent RNA helicase DHX16 isoform X1 [K12813; EC 5.6.2.6]
- DHX38 (125620796): pre-mRNA-splicing factor ATP-dependent RNA helicase PRP16 isoform X1 [K12815; EC 5.6.2.6]
- CDC40 (125634280): pre-mRNA-processing factor 17 [K12816]
- PRPF18 (125630506): pre-mRNA-splicing factor 18 [K12817]
- DHX8 (125626788): ATP-dependent RNA helicase DHX8 isoform X1 [K12818; EC 5.6.2.6]
- SLU7 (125641113): pre-mRNA-processing factor SLU7 [K12819]
- DHX15 (125636112): ATP-dependent RNA helicase DHX15 [K12820; EC 5.6.2.6]
- PRPF40B (125627433): pre-mRNA-processing factor 40 [K12821]
- PRPF40A (125644479): pre-mRNA-processing factor 40 [K12821]
- RBM25 (125637728): RNA-binding protein 25 [K12822]
- DDX5 (125621224): probable ATP-dependent RNA helicase DDX5 isoform X1 [K12823; EC 5.6.2.7]
- TCERG1 (125640877): transcription elongation regulator 1 [K12824]
- SF3A1 (125622816): splicing factor 3A subunit 1 [K12825]
- SF3A2 (125627143): splicing factor 3A subunit 2 [K12826]
- SF3A3 (125624752): splicing factor 3A subunit 3 [K12827]
- SF3B1 (125645149): splicing factor 3B subunit 1 isoform X1 [K12828]
- SF3B2 (125639592): splicing factor 3B subunit 2 [K12829]
- SF3B3 (125620768): splicing factor 3B subunit 3 [K12830]
- SF3B4 (125625878): splicing factor 3B subunit 4 [K12831]
- SF3B5 (125634094): splicing factor 3B subunit 5 [K12832]
- SF3B6 (125634632): pre-mRNA branch site protein p14 [K12833]
- PHF5A (125629754): PHD finger-like domain-containing protein 5A [K12834]
- DDX42 (125626750): ATP-dependent RNA helicase DDX42 isoform X1 [K12835; EC 5.6.2.7]
- U2AF1L4 (125625911): splicing factor U2AF 35 kDa subunit [K12836]
- U2AF1 (125643139): splicing factor U2AF 35 kDa subunit [K12836]
- U2AF2 (125627950): splicing factor U2AF 65 kDa subunit [K12837]
- PUF60 (125630875): poly(U)-binding-splicing factor PUF60 [K12838]
- SMNDC1 (125640193): survival of motor neuron-related-splicing factor 30 [K12839]
- RBM17 (125630547): splicing factor 45 [K12840]
- CHERP (125627003): calcium homeostasis endoplasmic reticulum protein [K12841]
- U2SURP (125642130): U2-associated protein SR140 [K12842]
- PRPF3 (125626035): U4/U6 small nuclear ribonucleoprotein PRP3 [K12843]
- PRPF31 (125627947): U4/U6 small nuclear ribonucleoprotein PRP31 [K12844]
- SNU13 (125629896): U4/U6 small nuclear ribonucleoprotein SNU13 [K12845]
- SNRNP27 (125626504): U4/U6.U5 tri-snRNP-associated protein 3 [K12846]
- USP39 (125626507): U4/U6.U5 tri-snRNP-associated protein 2 [K12847]
- ZMAT2 (125640961): U4/U6.U5 tri-snRNP component SNU23 [K12848]
- PRPF38A (125641318): pre-mRNA-splicing factor 38A [K12849]
- PRPF38B (125640856): pre-mRNA-splicing factor 38B [K12850]
- EFTUD2 (125626603): 116 kDa U5 small nuclear ribonucleoprotein component [K12852]
- SNRNP200 (125626423): U5 small nuclear ribonucleoprotein 200 kDa helicase [K12854; EC 5.6.2.6]
- PRPF6 (125622067): pre-mRNA-processing factor 6 [K12855]
- PRPF8 (125623858): pre-mRNA-processing factor 8 [K12856]
- SNRNP40 (125624864): Prp8 binding protein [K12857]
- DDX23 (125627434): probable ATP-dependent RNA helicase DDX23 [K12858; EC 5.6.2.7]
- TXNL4A (125632229): U5 snRNP protein, DIM1 family [K12859]
- CDC5L (125634669): cell division cycle 5-like protein [K12860]
- BCAS2 (125625149): pre-mRNA-splicing factor SPF27 [K12861]
- PLRG1 (125635581): pleiotropic regulator 1 isoform X1 [K12862]
- CWC15 (125633717): protein CWC15 [K12863]
- CTNNBL1 (125622011): beta-catenin-like protein 1 [K12864]
- PQBP1 (125628277): polyglutamine-binding protein 1 [K12865]
- WBP11 (125629976): WW domain-binding protein 11 [K12866]
- XAB2 (125628953): pre-mRNA-splicing factor SYF1 [K12867]
- SYF2 (125624783): pre-mRNA-splicing factor SYF2 [K12868]
- CRNKL1 (125633325): crooked neck-like protein 1 [K12869]
- ISY1 (125640122): pre-mRNA-splicing factor ISY1 [K12870]
- CCDC12 (125631131): coiled-coil domain-containing protein 12 [K12871]
- RBM22 (125640867): pre-mRNA-splicing factor RBM22/SLT11 [K12872]
- BUD31 (125644222): bud site selection protein 31 [K12873]
- AQR (125637642): intron-binding protein aquarius [K12874]
- ACIN1 (125622086): apoptotic chromatin condensation inducer in the nucleus [K12875]
- RBM8A (125626026): RNA-binding protein 8A [K12876]
- MAGOH (125641840): protein mago nashi [K12877]
- THOC1 (125632357): THO complex subunit 1 [K12878]
- THOC2 (125642202): THO complex subunit 2 [K12879]
- THOC3 (125640927): THO complex subunit 3 [K12880]
- ALYREF (125621042): THO complex subunit 4 [K12881]
- NCBP1 (125636509): nuclear cap-binding protein subunit 1 [K12882]
- 125642232: nuclear cap-binding protein subunit 2 [K12883]
- NCBP2 (125642694): nuclear cap-binding protein subunit 2 [K12883]
- HNRNPC (125629046): heterogeneous nuclear ribonucleoprotein C1/C2 [K12884]
- RBMX (125642888): heterogeneous nuclear ribonucleoprotein G [K12885]
- HNRNPK (125637216): heterogeneous nuclear ribonucleoprotein K [K12886]
- SRSF1 (125623841): serine/arginine-rich splicing factor 1 [K12890]
- SRSF2 (125621373): serine/arginine-rich splicing factor 2/8 [K12891]
- SRSF3 (125624995): serine/arginine-rich splicing factor 3 [K12892]
- SRSF6 (125622130): serine/arginine-rich splicing factor 4/5/6 [K12893]
- SRSF4 (125624677): serine/arginine-rich splicing factor 4/5/6 [K12893]
- 125637615: serine/arginine-rich splicing factor 4/5/6 [K12893]
- SRSF5 (125638023): serine/arginine-rich splicing factor 4/5/6 [K12893]
- TRA2A (125631531): transformer-2 protein [K12897]
- TRA2B (125642218): transformer-2 protein [K12897]
- SRSF10 (125624568): serine/arginine-rich splicing factor 10 [K12900]
- EIF4A3 (125633238): eukaryotic initiation factor 4A-III [K13025; EC 5.6.2.7]
- SF1 (125640569): splicing factor 1 [K13095]
- FUS (125638259): RNA-binding protein FUS [K13098]
- GPKOW (125628019): G patch domain and KOW motifs-containing protein [K13101]
- BUD13 (125625342): pre-mRNA-splicing factor CWC26 [K13106]
- RBMX2 (125642294): RNA-binding motif protein, X-linked 2 [K13107]
- SNIP1 (125624625): smad nuclear-interacting protein 1 [K13108]
- THOC5 (125622819): THO complex subunit 5 [K13174]
- THOC6 (125638677): THO complex subunit 6 [K13175]
- THOC7 (125640515): THO complex subunit 7 [K13176]
- 125623708: U2 spliceosomal RNA [K14277]
- 125630726: U2 spliceosomal RNA [K14277]
- 125636304: U2 spliceosomal RNA [K14277]
- 125623257: U5 spliceosomal RNA [K14279]
- 125623717: U5 spliceosomal RNA [K14279]
- 125630733: U5 spliceosomal RNA [K14279]
- 125642013: U5 spliceosomal RNA [K14279]
- 125642015: U5 spliceosomal RNA [K14279]
- 125642017: U5 spliceosomal RNA [K14279]
- 125645241: U5 spliceosomal RNA [K14279]
- CASC3 (125626593): protein CASC3 [K14323]
- SRSF9 (125623179): serine/arginine-rich splicing factor 9 [K21123]
- CWC25 (125626917): pre-mRNA-splicing factor CWC25 [K28450]
- YJU2 (125627100): splicing factor YJU2 [K28527]
